Isopentenyl diphosphate biosynthesis via DXP pathway in Alkalicaulis satelles

Class: Isoprenoid biosynthesis. Proteins placed by automatic annotation (unreviewed entries).

Sub-pathway: isopentenyl diphosphate from 1-deoxy-D-xylulose 5-phosphate
Step 1 of 6: 1-deoxy-D-xylulose-5-phosphate reductoisomerase (EC 1.1.1.267). Genes: dxr (F1654_11870, A0A5M6ZCM2)
  2-C-methyl-D-erythritol 4-phosphate + NADP(+) = 1-deoxy-D-xylulose 5-phosphate + NADPH + H(+) [RHEA:13717]
Step 3 of 6: 4-(cytidine 5'-diphospho)-2-C-methyl-D-erythritol kinase (EC 2.7.1.148). Genes: ispE (F1654_04415, A0A5M6ZSE1)
  4-CDP-2-C-methyl-D-erythritol + ATP = 4-CDP-2-C-methyl-D-erythritol 2-phosphate + ADP + H(+) [RHEA:18437]
Step 4 of 6: 2-C-methyl-D-erythritol 2,4-cyclodiphosphate synthase (EC 4.6.1.12); 2-C-methyl-D-erythritol 4-phosphate cytidylyltransferase (EC 2.7.7.60). Genes: ispDF (F1654_01960, A0A5M6ZJ24)
  4-CDP-2-C-methyl-D-erythritol 2-phosphate = 2-C-methyl-D-erythritol 2,4-cyclic diphosphate + CMP [RHEA:23864]
  2-C-methyl-D-erythritol 4-phosphate + CTP + H(+) = 4-CDP-2-C-methyl-D-erythritol + diphosphate [RHEA:13429]
Step 5 of 6: (E)-4-hydroxy-3-methylbut-2-enyl-diphosphate synthase (flavodoxin) (EC 1.17.7.3). Genes: ispG (F1654_11130, A0A5M6ZCB5)
  (2E)-4-hydroxy-3-methylbut-2-enyl diphosphate + oxidized [flavodoxin] + H2O + 2 H(+) = 2-C-methyl-D-erythritol 2,4-cyclic diphosphate + reduced [flavodoxin] [RHEA:43604]
Step 6 of 6: 4-hydroxy-3-methylbut-2-enyl diphosphate reductase (EC 1.17.7.4). Genes: ispH (F1654_04935, A0A5M6ZKG8)
  dimethylallyl diphosphate + 2 oxidized [2Fe-2S]-[ferredoxin] + H2O = (2E)-4-hydroxy-3-methylbut-2-enyl diphosphate + 2 reduced [2Fe-2S]-[ferredoxin] + 2 H(+) [RHEA:24825]
  isopentenyl diphosphate + 2 oxidized [2Fe-2S]-[ferredoxin] + H2O = (2E)-4-hydroxy-3-methylbut-2-enyl diphosphate + 2 reduced [2Fe-2S]-[ferredoxin] + 2 H(+) [RHEA:24488]
